Actinoplanes missouriensis 431
==============================

Carbohydrate-active enzymes of this genome, by CAZy family (locus or protein name [GenBank protein]).
Taxonomy ID: 512565
Lineage: cellular organisms; Bacteria; Bacillati; Actinomycetota; Actinomycetes; Micromonosporales; Micromonosporaceae; Actinoplanes; Actinoplanes missouriensis
Glycoside Hydrolases (GH) in 188 proteins; GlycosylTransferases (GT) in 88 proteins; Polysaccharide Lyases (PL) in 15 proteins; Carbohydrate Esterases (CE) in 26 proteins; Auxiliary Activitys (AA) in 7 proteins; Carbohydrate-Binding Modules (CBM) in 111 proteins

GH1
  AMIS_64450 [BAL91665.1]
  AMIS_76620 [BAL92882.1]
  AMIS_3750 [BAL85595.1]
  AMIS_26360 [BAL87856.1]
GH2
  AMIS_59960 [BAL91216.1]
  AMIS_35730 [BAL88793.1]
  AMIS_40460 [BAL89266.1]
GH3
  AMIS_61630 [BAL91383.1]
  AMIS_63140 [BAL91534.1]
  AMIS_71580 [BAL92378.1]
  AMIS_11780 [BAL86398.1]
  AMIS_13050 [BAL86525.1]
  AMIS_14540 [BAL86674.1]
  AMIS_29470 [BAL88167.1]
  AMIS_35960 [BAL88816.1]
  AMIS_37740 [BAL88994.1]
  AMIS_17150 [BAL86935.1]
GH3+CBM6
  AMIS_9980 [BAL86218.1]
  AMIS_37250 [BAL88945.1]
GH4
  AMIS_55320 [BAL90752.1]
GH5
  [sporangium] polysaccharide hydrolase B (GimB; AMIS_66390) [BAL91859.1]
  [sporangium] polysaccharide hydrolase A (GimA; AMIS_23960) [BAL87616.1]
GH5+CBM2
  AMIS_23050 [BAL87525.1]
  AMIS_49860 [BAL90206.1]
  AMIS_38990 [BAL89119.1]
  AMIS_40420 [BAL89262.1]
GH5+CBM46
  AMIS_9970 [BAL86217.1]
GH6
  AMIS_57570 [BAL90977.1]
  AMIS_7470 [BAL85967.1]
GH6+CBM2
  AMIS_40360 (fragment) [BAL89256.1]
GH9+CBM3+CBM2
  AMIS_35140 [BAL88734.1]
GH9+GH6
  AMIS_26270 [BAL87847.1]
GH10
  AMIS_43620 [BAL89582.1]
  AMIS_27910 [BAL88011.1]
GH10+CBM13
  AMIS_32500 [BAL88470.1]
GH10+CBM2
  AMIS_28290 [BAL88049.1]
GH11+CBM2
  AMIS_33480 [BAL88568.1]
GH13
  AMIS_54560 (TreS) [BAL90676.1]
  AMIS_54550 [BAL90675.1]
  AMIS_72480 [BAL92468.1]
  AMIS_61430 [BAL91363.1]
  AMIS_63890 [BAL91609.1]
  AMIS_65760 [BAL91796.1]
  AMIS_65920 [BAL91812.1]
  AMIS_51170 [BAL90337.1]
  AMIS_10420 [BAL86262.1]
  AMIS_17870 [BAL87007.1]
  AMIS_18690 [BAL87089.1]
  AMIS_38190 [BAL89039.1]
GH13+CBM20
  AMIS_23270 [BAL87547.1]
GH13+CBM20+CBM20
  AMIS_57940 [BAL91014.1]
GH13+CBM41
  AMIS_40190 [BAL89239.1]
GH13+CBM41+CBM41+CBM48+GH13
  AMIS_61420 [BAL91362.1]
GH15
  AMIS_22200 [BAL87440.1]
  AMIS_34960 [BAL88716.1]
  AMIS_36890 [BAL88909.1]
GH16
  AMIS_38340 [BAL89054.1]
GH16+CBM12
  AMIS_73110 (fragment) [BAL92531.1]
GH16+CBM13
  AMIS_73120 [BAL92532.1]
GH16+CBM6
  AMIS_72550 [BAL92475.1]
GH18
  AMIS_72290 [BAL92449.1]
  AMIS_4550 [BAL85675.1]
  AMIS_12680 [BAL86488.1]
  AMIS_13300 [BAL86550.1]
GH18+CBM13
  AMIS_60510 [BAL91271.1]
GH20
  AMIS_62470 [BAL91467.1]
  AMIS_10200 [BAL86240.1]
GH23
  AMIS_76310 [BAL92851.1]
GH25
  AMIS_22320 [BAL87452.1]
GH26
  AMIS_59950 [BAL91215.1]
  AMIS_7400 [BAL85960.1]
  AMIS_7320 [BAL85952.1]
GH27
  AMIS_29720 [BAL88192.1]
GH27+CBM13
  AMIS_28310 [BAL88051.1]
  AMIS_27960 [BAL88016.1]
GH28
  AMIS_59830 [BAL91203.1]
GH30+CBM13
  AMIS_8420 [BAL86062.1]
GH31
  AMIS_37300 [BAL88950.1]
GH35
  AMIS_55460 [BAL90766.1]
GH36
  AMIS_64830 [BAL91703.1]
  AMIS_29900 [BAL88210.1]
GH39+CBM35
  AMIS_28080 [BAL88028.1]
  AMIS_28140 [BAL88034.1]
GH42
  AMIS_57640 [BAL90984.1]
  AMIS_64870 [BAL91707.1]
  AMIS_10040 [BAL86224.1]
GH43
  AMIS_56420 [BAL90862.1]
  AMIS_57730 [BAL90993.1]
  AMIS_22550 [BAL87475.1]
  AMIS_27990 [BAL88019.1]
  AMIS_39850 [BAL89205.1]
  AMIS_44170 [BAL89637.1]
  AMIS_49250 [BAL90145.1]
GH43+CBM13
  AMIS_23860 [BAL87606.1]
  AMIS_46890 [BAL89909.1]
GH43+CBM35
  AMIS_46900 [BAL89910.1]
GH43+CBM42
  AMIS_27970 [BAL88017.1]
GH43+CBM6
  AMIS_28320 [BAL88052.1]
GH43+GH43
  AMIS_40680 [BAL89288.1]
GH51
  AMIS_56410 [BAL90861.1]
  AMIS_67540 [BAL91974.1]
  AMIS_44210 [BAL89641.1]
GH53
  AMIS_55510 [BAL90771.1]
  AMIS_55520 [BAL90772.1]
GH55
  hesperidin 6-O-α-L-rhamnosyl-β-glucosidase (AMIS_8220) [BAL86042.1]
  laminarin-degrading enzyme (AMIS_36420) [BAL88862.1]
GH63
  AMIS_35040 [BAL88724.1]
  AMIS_9290 (possible fragment) [BAL86149.1]
GH64+CBM13
  AMIS_29270 [BAL88147.1]
GH65
  AMIS_4010 [BAL85621.1]
  AMIS_23350 [BAL87555.1]
GH73
  cell wall acting enzyme (GsmA; AMIS_54470) [BAL90667.1]
GH77
  AMIS_73150 [BAL92535.1]
GH78
  AMIS_8270 [BAL86047.1]
  AMIS_26330 [BAL87853.1]
  AMIS_29460 [BAL88166.1]
  AMIS_43700 [BAL89590.1]
  AMIS_47110 [BAL89931.1]
  AMIS_26350 [BAL87855.1]
GH87
  AMIS_4810 [BAL85701.1]
GH92
  AMIS_34160 (fragment) [BAL88636.1]
GH94
  AMIS_21900 [BAL87410.1]
GH95
  AMIS_10030 [BAL86223.1]
  AMIS_29880 [BAL88208.1]
GH114
  AMIS_30260 [BAL88246.1]
GH115
  AMIS_42810 [BAL89501.1]
GH120
  AMIS_32460 [BAL88466.1]
GH121
  AMIS_39860 [BAL89206.1]
  AMIS_49260 [BAL90146.1]
GH127
  AMIS_49160 [BAL90136.1]
  AMIS_23880 (fragment) [BAL87608.1]
  AMIS_28090 [BAL88029.1]
GH128
  AMIS_64160 [BAL91636.1]
GH130
  AMIS_65800 [BAL91800.1]
GH146
  AMIS_43730 [BAL89593.1]
GH146+CBMnc
  AMIS_42910 [BAL89511.1]
GH146+GH146
  AMIS_24910 [BAL87711.1]
GH171
  AMIS_23940 [BAL87614.1]
GH176
  AMIS_49060 [BAL90126.1]
GH178
  AMIS_45040 [BAL89724.1]
GH184
  AMIS_12720 [BAL86492.1]
  AMIS_33000 [BAL88520.1]
  AMIS_77940 [BAL93014.1]
  AMIS_11700 [BAL86390.1]
  AMIS_32750 [BAL88495.1]
GHnc
  AMIS_59450 [BAL91165.1]
  AMIS_75770 [BAL92797.1]
  AMIS_12460 [BAL86466.1]
  AMIS_15930 [BAL86813.1]
  AMIS_17070 [BAL86927.1]
  AMIS_17860 [BAL87006.1]
  AMIS_43720 [BAL89592.1]
GHnc+CBM5
  AMIS_23470 [BAL87567.1]
GHnc+CBM50
  AMIS_46960 [BAL89916.1]
  AMIS_4950 [BAL85715.1]
GT1
  AMIS_22140 [BAL87434.1]
  AMIS_31580 [BAL88378.1]
  AMIS_42680 [BAL89488.1]
  AMIS_50560 [BAL90276.1]
  AMIS_50630 [BAL90283.1]
GT2
  AMIS_53080 [BAL90528.1]
  AMIS_56740 [BAL90894.1]
  AMIS_57550 [BAL90975.1]
  AMIS_58740 [BAL91094.1]
  AMIS_64140 [BAL91634.1]
  AMIS_66460 (ImpG) [BAL91866.1]
  AMIS_67310 [BAL91951.1]
  AMIS_68220 [BAL92042.1]
  AMIS_70410 [BAL92261.1]
  AMIS_70450 [BAL92265.1]
  AMIS_70480 [BAL92268.1]
  AMIS_74660 [BAL92686.1]
  AMIS_4450 [BAL85665.1]
  AMIS_7280 [BAL85948.1]
  AMIS_7490 [BAL85969.1]
  AMIS_11160 [BAL86336.1]
  AMIS_14910 [BAL86711.1]
  AMIS_17300 [BAL86950.1]
  AMIS_17320 [BAL86952.1]
  AMIS_18310 [BAL87051.1]
  AMIS_18790 [BAL87099.1]
  AMIS_27190 [BAL87939.1]
  AMIS_47540 [BAL89974.1]
  AMIS_50170 [BAL90237.1]
  AMIS_50220 [BAL90242.1]
GT4
  AMIS_51990 [BAL90419.1]
  AMIS_54190 [BAL90639.1]
  AMIS_58100 [BAL91030.1]
  AMIS_58280 [BAL91048.1]
  AMIS_60910 [BAL91311.1]
  AMIS_62880 [BAL91508.1]
  AMIS_63450 [BAL91565.1]
  AMIS_65770 [BAL91797.1]
  AMIS_66400 (ImpA) [BAL91860.1]
  AMIS_66410 (ImpB) [BAL91861.1]
  AMIS_66450 (ImpF) [BAL91865.1]
  AMIS_70610 [BAL92281.1]
  AMIS_76040 (MshA) [BAL92824.1]
  AMIS_80200 [BAL93240.1]
  AMIS_50900 [BAL90310.1]
  AMIS_63920 [BAL91612.1]
  AMIS_1560 [BAL85376.1]
  AMIS_8500 [BAL86070.1]
  AMIS_9460 [BAL86166.1]
  AMIS_10400 [BAL86260.1]
  AMIS_14330 [BAL86653.1]
  AMIS_18300 [BAL87050.1]
  AMIS_18660 [BAL87086.1]
  AMIS_18840 [BAL87104.1]
  AMIS_26840 [BAL87904.1]
  AMIS_32200 [BAL88440.1]
  AMIS_34170 [BAL88637.1]
  AMIS_45020 [BAL89722.1]
  AMIS_45440 [BAL89764.1]
  AMIS_50140 [BAL90234.1]
GT9
  AMIS_50100 [BAL90230.1]
  AMIS_50160 [BAL90236.1]
GT20
  AMIS_10890 [BAL86309.1]
  AMIS_14460 [BAL86666.1]
GT26
  AMIS_400 [BAL85260.1]
  AMIS_7300 [BAL85950.1]
GT28
  AMIS_15230 [BAL86743.1]
GT32
  AMIS_72310 [BAL92451.1]
GT35
  AMIS_66570 [BAL91877.1]
GT39
  AMIS_75180 [BAL92738.1]
GT51
  AMIS_60090 [BAL91229.1]
  AMIS_78300 [BAL93050.1]
  AMIS_80960 [BAL93316.1]
  AMIS_10850 [BAL86305.1]
  AMIS_39800 [BAL89200.1]
GT81
  AMIS_54180 [BAL90638.1]
GT83
  AMIS_56380 [BAL90858.1]
  AMIS_72960 [BAL92516.1]
GT87
  AMIS_13620 [BAL86582.1]
  AMIS_30310 [BAL88251.1]
GT119
  AMIS_15220 (FtsW) [BAL86742.1]
  AMIS_440 [BAL85264.1]
GT121
  AMIS_58130 [BAL91033.1]
GTnc
  AMIS_4160 [BAL85636.1]
GTnc+GTnc
  AMIS_70440 [BAL92264.1]
PL1
  AMIS_55080 [BAL90728.1]
  AMIS_58590 [BAL91079.1]
  AMIS_23870 [BAL87607.1]
  AMIS_43970 [BAL89617.1]
  AMIS_25240 [BAL87744.1]
  AMIS_43980 [BAL89618.1]
PL3
  AMIS_65590 [BAL91779.1]
  AMIS_28790 [BAL88099.1]
PL4
  AMIS_4890 [BAL85709.1]
PL9
  AMIS_17200 [BAL86940.1]
CE1
  AMIS_58840 [BAL91104.1]
CE1+CBM2
  AMIS_30650 [BAL88285.1]
CE3
  AMIS_41250 [BAL89345.1]
CE3+CBM13
  AMIS_28300 [BAL88050.1]
CE4
  AMIS_62250 [BAL91445.1]
  AMIS_72570 [BAL92477.1]
  AMIS_8600 [BAL86080.1]
  AMIS_26960 [BAL87916.1]
  AMIS_35720 [BAL88792.1]
  AMIS_40700 [BAL89290.1]
CE4+CBM2
  AMIS_9800 [BAL86200.1]
CE4+GT2
  AMIS_72280 [BAL92448.1]
  AMIS_75230 [BAL92743.1]
  AMIS_12670 [BAL86487.1]
CE5
  AMIS_40010 [BAL89221.1]
CE7
  AMIS_56170 [BAL90837.1]
  AMIS_29890 [BAL88209.1]
CE8
  AMIS_18940 [BAL87114.1]
CE9
  AMIS_77200 [BAL92940.1]
CE14
  AMIS_73690 (MshB) [BAL92589.1]
  AMIS_8040 (McA) [BAL86024.1]
  AMIS_32220 [BAL88442.1]
CE15+CBM2
  AMIS_59380 [BAL91158.1]
CEnc+CBM2
  AMIS_28280 [BAL88048.1]
AA10
  AMIS_52060 [BAL90426.1]
  AMIS_32650 [BAL88485.1]
AA10+CBM12
  AMIS_52570 [BAL90477.1]
  AMIS_79000 [BAL93120.1]
AA10+CBM2
  AMIS_51210 [BAL90341.1]
  AMIS_36720 [BAL88892.1]
AA10+CBM5
  AMIS_55220 [BAL90742.1]
CBM2
  AMIS_62640 (fragment) [BAL91484.1]
  AMIS_5260 [BAL85746.1]
CBM2+CE3
  AMIS_51050 [BAL90325.1]
CBM2+GH12
  AMIS_9720 [BAL86192.1]
CBM2+GH48
  AMIS_51220 [BAL90342.1]
CBM2+GH5
  AMIS_52810 [BAL90501.1]
CBM2+GH6
  AMIS_54730 [BAL90693.1]
CBM2+GH64
  AMIS_67530 [BAL91973.1]
CBM4+GH9
  AMIS_48350 [BAL90055.1]
CBM5+GH18
  AMIS_72530 [BAL92473.1]
  AMIS_72540 [BAL92474.1]
  AMIS_14680 [BAL86688.1]
  AMIS_40000 [BAL89220.1]
CBM6
  AMIS_66310 [BAL91851.1]
CBM6+CBM13
  AMIS_25140 [BAL87734.1]
CBM12+GH18
  AMIS_49120 [BAL90132.1]
CBM13
  AMIS_63000 [BAL91520.1]
  AMIS_25150 [BAL87735.1]
  AMIS_41600 [BAL89380.1]
  AMIS_44580 [BAL89678.1]
  AMIS_49380 [BAL90158.1]
CBM13+CBM13
  AMIS_60450 [BAL91265.1]
CBM13+CE8
  AMIS_10370 [BAL86257.1]
CBM13+GH43
  AMIS_28000 [BAL88020.1]
CBM13+GH43+CBM91
  AMIS_28330 [BAL88053.1]
CBM13+GH46
  AMIS_60150 [BAL91235.1]
CBM13+GH62
  AMIS_28340 [BAL88054.1]
CBM13+PL1
  AMIS_10380 [BAL86258.1]
CBM13+PL3
  AMIS_71340 [BAL92354.1]
CBM20
  AMIS_58620 [BAL91082.1]
CBM22+GH10+CBM2
  AMIS_66820 [BAL91902.1]
CBM25+CBM25+GH13
  AMIS_65030 [BAL91723.1]
CBM32
  AMIS_38750 [BAL89095.1]
  AMIS_47960 [BAL90016.1]
CBM32+CBM32
  AMIS_46650 [BAL89885.1]
CBM32+CBM32+GH16
  AMIS_38790 [BAL89099.1]
CBM32+CBM32+GH87
  AMIS_65930 [BAL91813.1]
CBM32+GH16+GH158+CBM32
  AMIS_38780 [BAL89098.1]
CBM32+GH46
  AMIS_73130 [BAL92533.1]
CBM32+GH55
  laminarin-degrading enzyme (AMIS_27790) [BAL87999.1]
CBM35
  AMIS_39950 (fragment) [BAL89215.1]
CBM35+CBM35+GH31
  AMIS_27650 [BAL87985.1]
CBM41+CBM41+CBM48+GH13
  AMIS_16540 [BAL86874.1]
CBM42
  AMIS_57630 [BAL90983.1]
  AMIS_33460 [BAL88566.1]
  AMIS_45330 (fragment) [BAL89753.1]
CBM48+GH13
  AMIS_63900 [BAL91610.1]
  AMIS_60130 [BAL91233.1]
  AMIS_54580 (GlgB) [BAL90678.1]
  AMIS_63880 [BAL91608.1]
  AMIS_48070 [BAL90027.1]
CBM50+CBM50
  AMIS_48540 [BAL90074.1]
CBM63
  AMIS_9580 [BAL86178.1]
CBM66+PL1
  AMIS_43990 [BAL89619.1]
CBM66+PL3
  AMIS_1830 [BAL85403.1]
CBM66+PL9
  AMIS_19380 [BAL87158.1]
CBM96+GH26
  AMIS_35000 [BAL88720.1]
  AMIS_49270 [BAL90147.1]
CBM108
  AMIS_51340 [BAL90354.1]
CBMnc
  AMIS_68260 [BAL92046.1]